A KEGG organism pathway
Organism: Nostoc cf. commune (Prokaryotes > Bacteria > Cyanobacteriota > Nostoc)
Derived from the reference map by orthology, which does not show that the pathway is active here.
Only part of this genome's gene assignments is listed here.

Genes:
* htpG (ANSO36C_18490): molecular chaperone HtpG [K04079]
* hspA_1 (ANSO36C_64960): HSP20 family protein [K13993]
* hspA_2 (ANSO36C_67900): HSP20 family protein [K13993]

Name of this pathway: Protein processing in endoplasmic reticulum - Nostoc cf. commune
KEGG pathway ncf04141
Class: Genetic Information Processing > Folding, sorting and degradation
